# Protein biosynthesis > organelle machinery > mitochondrial ribosome > small ribosomal subunit proteome > component mtRPS2

Organism: Sequoiadendron giganteum
Source: MapMan bin assignment (PLAZA 5.0)

Genes assigned to this bin (1):
- SEGI_38852

Identifier: 17.7.1.2.1
Parent bin: Protein biosynthesis > organelle machinery > mitochondrial ribosome > small ribosomal subunit proteome
